5-methoxycarbonylmethyl-2-thiouridine-tRNA biosynthesis in Echeneis naucrates

Class: tRNA modification. Proteins placed by automatic annotation (unreviewed entries).

Member: molybdopterin-synthase adenylyltransferase (EC 2.7.7.80); molybdopterin synthase sulfurtransferase (EC 2.8.1.11). Genes: mocs3 (A0A665VN49)
  [molybdopterin-synthase sulfur-carrier protein]-C-terminal Gly-Gly + ATP + H(+) = [molybdopterin-synthase sulfur-carrier protein]-C-terminal Gly-Gly-AMP + diphosphate [RHEA:43616]
  [molybdopterin-synthase sulfur-carrier protein]-C-terminal Gly-Gly-AMP + S-sulfanyl-L-cysteinyl-[cysteine desulfurase] + AH2 = [molybdopterin-synthase sulfur-carrier protein]-C-terminal-Gly-aminoethanethioate + L-cysteinyl-[cysteine desulfurase] + A + AMP + 2 H(+) [RHEA:48612]
Member: molybdopterin synthase sulfurtransferase (EC 2.8.1.11); molybdopterin-synthase adenylyltransferase (EC 2.7.7.80). Genes: mocs3 (A0A665VN39)
  [molybdopterin-synthase sulfur-carrier protein]-C-terminal Gly-Gly-AMP + S-sulfanyl-L-cysteinyl-[cysteine desulfurase] + AH2 = [molybdopterin-synthase sulfur-carrier protein]-C-terminal-Gly-aminoethanethioate + L-cysteinyl-[cysteine desulfurase] + A + AMP + 2 H(+) [RHEA:48612]
  [molybdopterin-synthase sulfur-carrier protein]-C-terminal Gly-Gly + ATP + H(+) = [molybdopterin-synthase sulfur-carrier protein]-C-terminal Gly-Gly-AMP + diphosphate [RHEA:43616]
Member: tRNA carboxymethyluridine synthase (EC 2.3.1.311). Genes: elp3 (A0A665WCK6)
  uridine(34) in tRNA + acetyl-CoA + S-adenosyl-L-methionine + H2O = 5-(carboxymethyl)uridine(34) in tRNA + 5'-deoxyadenosine + L-methionine + CoA + 2 H(+) [RHEA:61020]
Other members. Genes: ctu1 (A0A665TK28), elp6 (A0A665TQR3), ctu2 (A0A665UU98), elp1 (A0A665V7R6), elp4 (A0A665V8R9), elp2 (A0A665WMV5), URM1 (A0A665WTH3), elp5 (A0A665X0X0)
